# Pancreatic secretion - Orcinus orca (killer whale)
KEGG pathway oor04972
Organism: Orcinus orca (killer whale) (Eukaryotes > Animals > Mammals > Artiodactyla)
Projected from a reference pathway through KEGG orthologs, so not all of it need apply to this organism.
Class: Organismal Systems > Digestive system

## Interactions and regulation (reference wiring, genes placed by orthology)
Key: -> activation, -| inhibition, => induced expression, =| repressed expression, --- binding, -+- dissociation, ..> indirect effect, -/- lost interaction, ... state change.
Acetylcholine -> CHRM3
CHRM3 -> 101279781 [GNAQ]
101279781 [GNAQ] -> PLCB1 group (PLCB1, PLCB4, PLCB3, PLCB2)
PLCB1 group -> Diacylglycerol; D-myo-Inositol 1,4,5-trisphosphate
Diacylglycerol -> PRKCA/PRKCB/PRKCG
D-myo-Inositol 1,4,5-trisphosphate -> ITPR1/ITPR2/ITPR3
CCK is linked to CCKAR (relation type not given)
CCKAR -> 101279781 [GNAQ]
CCKAR -> CD38/BST1 (indirect effect)
CD38/BST1 -> Cyclic ADP-ribose; Nicotinic acid adenine dinucleotide phosphate
Cyclic ADP-ribose -> RYR2
Nicotinic acid adenine dinucleotide phosphate -> TPCN2
Calcium cation ..> KCNQ1
Calcium cation -> CLCA1 group (CLCA1, CLCA2, CLCA4, 101287510 [CLCA3_4]); KCNMA1
Calcium cation -> RYR2
SCT is linked to SCTR (relation type not given)
SCTR -> 101282939 [GNAS]/101286834 [GNAS]
101282939 [GNAS]/101286834 [GNAS] -> ADCY1 group (ADCY1, ADCY2, ADCY3, ADCY4, ADCY5, ADCY6, ADCY7, ADCY8, ADCY9)
ADCY1 group -> 3',5'-Cyclic AMP
3',5'-Cyclic AMP -> KCNMA1; CFTR (indirect effect)

## Genes
PLA2G12B (101269636): group XIIB secretory phospholipase A2-like protein isoform X1 [K01047; EC 3.1.1.4]
101271114: phospholipase A2 group V isoform X1 [K01047; EC 3.1.1.4]
101271361: group IID secretory phospholipase A2 [K01047; EC 3.1.1.4]
PLA2G2F (101271607): LOW QUALITY PROTEIN: group IIF secretory phospholipase A2 [K01047; EC 3.1.1.4]
PLA2G3 (101274156): group 3 secretory phospholipase A2 isoform X1 [K01047; EC 3.1.1.4]
PLA2G1B (101282600): phospholipase A2 [K01047; EC 3.1.1.4]
PLA2G12A (101284911): group XIIA secretory phospholipase A2 [K01047; EC 3.1.1.4]
101285862: group IIE secretory phospholipase A2 isoform X1 [K01047; EC 3.1.1.4]
101289960: group 10 secretory phospholipase A2 [K01047; EC 3.1.1.4]
101288524: pancreatic alpha-amylase isoform X5 [K01176; EC 3.2.1.1]
CD38 (101284537): ADP-ribosyl cyclase/cyclic ADP-ribose hydrolase 1 [K01242; EC 3.2.2.6, 2.4.99.20]
CPB1 (101269328): LOW QUALITY PROTEIN: carboxypeptidase B [K01291; EC 3.4.17.2]
CPA2 (101271769): LOW QUALITY PROTEIN: carboxypeptidase A2 [K01298; EC 3.4.17.15]
CPB2 (101269719): carboxypeptidase B2 [K01300; EC 3.4.17.20]
101283416: chymotrypsinogen B [K01310; EC 3.4.21.1]
101285785: chymotrypsinogen B isoform X1 [K01310; EC 3.4.21.1]
101286030: chymotrypsinogen 2 [K01310; EC 3.4.21.1]
101274113: trypsin-like [K01312; EC 3.4.21.4]
PRSS2 (105748113): LOW QUALITY PROTEIN: trypsin-2 [K01312; EC 3.4.21.4]
CELA3B (101269800): chymotrypsin-like elastase family member 3B [K01345; EC 3.4.21.70]
101288479: chymotrypsin-like elastase family member 2A [K01346; EC 3.4.21.71]
ATP1A1 (101279507): sodium/potassium-transporting ATPase subunit alpha-1 [K01539; EC 7.2.2.13]
ATP1A3 (101280223): sodium/potassium-transporting ATPase subunit alpha-3 isoform X2 [K01539; EC 7.2.2.13]
ATP1A4 (101288540): LOW QUALITY PROTEIN: sodium/potassium-transporting ATPase subunit alpha-4 [K01539; EC 7.2.2.13]
ATP1A2 (101288792): sodium/potassium-transporting ATPase subunit alpha-2 [K01539; EC 7.2.2.13]
ATP1B3 (101277459): sodium/potassium-transporting ATPase subunit beta-3 [K01540]
ATP1B1 (101286190): sodium/potassium-transporting ATPase subunit beta-1 [K01540]
ATP1B2 (101286264): sodium/potassium-transporting ATPase subunit beta-2 [K01540]
ATP1B4 (101286948): protein ATP1B4 isoform X2 [K01540]
PRKCA (101276350): protein kinase C alpha type [K02677; EC 2.7.11.13]
CHRM3 (101287282): muscarinic acetylcholine receptor M3 [K04131]
CCKAR (101274570): cholecystokinin receptor type A [K04194]
RAP1A (101287340): ras-related protein Rap-1A isoform X1 [K04353]
RAC1 (101274018): ras-related C3 botulinum toxin substrate 1 isoform X3 [K04392]
RHOA (101273830): transforming protein RhoA [K04513]
SCTR (101284426): secretin receptor [K04588]
101282939: guanine nucleotide-binding protein G(s) subunit alpha [K04632]
101286834: guanine nucleotide-binding protein G(s) subunit alpha [K04632]
101279781: guanine nucleotide-binding protein G(q) subunit alpha [K04634]
KCNQ1 (101277283): potassium voltage-gated channel KQT-like subfamily member 1 [K04926]
KCNMA1 (101271854): calcium-activated potassium channel subunit alpha-1 isoform X2 [K04936]
ITPR1 (101282737): inositol 1,4,5-trisphosphate receptor type 1 isoform X2 [K04958]
ITPR2 (101281155): inositol 1,4,5-trisphosphate receptor type 2 isoform X1 [K04959]
ITPR3 (101280894): inositol 1,4,5-trisphosphate receptor type 3 isoform X1 [K04960]
RYR2 (101289369): ryanodine receptor 2 [K04962]
TRPC1 (101274365): short transient receptor potential channel 1 isoform X1 [K04964]
CLCA1 (101281940): calcium-activated chloride channel regulator 1 [K05027]
CLCA2 (101281699): calcium-activated chloride channel regulator 2 [K05028]
CLCA4 (101282185): calcium-activated chloride channel regulator 3/4 [K05030]
101287510: calcium-activated chloride channel regulator 3/4 [K05030]
CFTR (101278319): cystic fibrosis transmembrane conductance regulator isoform X1 [K05031; EC 5.6.1.6]
CCK (101269984): cholecystokinin [K05226]
SCT (125965198): secretin [K05263]
SLC9A1 (101272326): sodium/hydrogen exchanger 1 isoform X1 [K05742]
ATP2B3 (101273845): plasma membrane calcium-transporting ATPase 3 isoform X3 [K05850; EC 7.2.2.10]
ATP2B2 (101274437): plasma membrane calcium-transporting ATPase 2 isoform X6 [K05850; EC 7.2.2.10]
ATP2B1 (101279530): plasma membrane calcium-transporting ATPase 1 isoform X2 [K05850; EC 7.2.2.10]
ATP2B4 (101286148): plasma membrane calcium-transporting ATPase 4 isoform X4 [K05850; EC 7.2.2.10]
ATP2A2 (101283250): sarcoplasmic/endoplasmic reticulum calcium ATPase 2 isoform X1 [K05853; EC 7.2.2.10]
ATP2A1 (101283653): sarcoplasmic/endoplasmic reticulum calcium ATPase 1 [K05853; EC 7.2.2.10]
ATP2A3 (101284310): sarcoplasmic/endoplasmic reticulum calcium ATPase 3 isoform X1 [K05853; EC 7.2.2.10]
PLCB1 (101270548): 1-phosphatidylinositol 4,5-bisphosphate phosphodiesterase beta-1 isoform X1 [K05858; EC 3.1.4.11]
PLCB4 (101270961): 1-phosphatidylinositol 4,5-bisphosphate phosphodiesterase beta-4 isoform X1 [K05858; EC 3.1.4.11]
PLCB3 (101274558): 1-phosphatidylinositol 4,5-bisphosphate phosphodiesterase beta-3 isoform X1 [K05858; EC 3.1.4.11]
PLCB2 (101281417): 1-phosphatidylinositol 4,5-bisphosphate phosphodiesterase beta-2 isoform X9 [K05858; EC 3.1.4.11]
RAP1B (101284281): ras-related protein Rap-1b [K07836]
RAB3D (101285204): ras-related protein Rab-3D [K07884]
RAB27B (101286677): ras-related protein Rab-27B isoform X3 [K07886]
RAB8A (101274200): ras-related protein Rab-8A [K07901]
RAB11A (101285200): ras-related protein Rab-11A [K07904]
ADCY1 (101278368): adenylate cyclase type 1 isoform X1 [K08041; EC 4.6.1.1]
ADCY2 (101286207): adenylate cyclase type 2 [K08042; EC 4.6.1.1]
ADCY3 (101283651): adenylate cyclase type 3 isoform X1 [K08043; EC 4.6.1.1]
ADCY4 (101289858): adenylate cyclase type 4 isoform X2 [K08044; EC 4.6.1.1]
ADCY5 (101283178): adenylate cyclase type 5 isoform X2 [K08045; EC 4.6.1.1]
ADCY6 (101273023): adenylate cyclase type 6 isoform X1 [K08046; EC 4.6.1.1]
ADCY7 (101273592): adenylate cyclase type 7 isoform X1 [K08047; EC 4.6.1.1]
ADCY8 (101273171): adenylate cyclase type 8 isoform X1 [K08048; EC 4.6.1.1]
ADCY9 (101281654): adenylate cyclase type 9 [K08049; EC 4.6.1.1]
101272605: carboxypeptidase A1 isoform X2 [K08779; EC 3.4.17.1]
CPA3 (101290405): LOW QUALITY PROTEIN: mast cell carboxypeptidase A [K08780; EC 3.4.17.1]
CTRL (101279145): LOW QUALITY PROTEIN: chymotrypsin-like protease CTRL-1 [K09632; EC 3.4.21.-]
SLC12A2 (101281929): solute carrier family 12 (sodium/potassium/chloride transporter), member 2 [K10951]
CEL (101274747): bile salt-activated lipase [K12298; EC 3.1.1.3, 3.1.1.13]
SLC4A4 (101281380): solute carrier family 4 (sodium bicarbonate cotransporter), member 4 [K13575]
SLC4A2 (101282015): solute carrier family 4 (anion exchanger), member 2 [K13855]
PNLIP (101282289): pancreatic triacylglycerol lipase [K14073; EC 3.1.1.3]
PNLIPRP1 (101282048): inactive pancreatic lipase-related protein 1 [K14074; EC 3.1.1.3]
101281463: pancreatic lipase-related protein 2 isoform X3 [K14075; EC 3.1.1.3]
TPCN2 (101273036): two pore calcium channel protein 2 [K14077]
SLC26A3 (101279348): solute carrier family 26 (chloride anion exchanger), member 3 [K14078]
BST1 (101284786): ADP-ribosyl cyclase/cyclic ADP-ribose hydrolase 2 isoform X7 [K18152; EC 3.2.2.6, 2.4.99.20]
CA2 (101289174): carbonic anhydrase 2 [K18245; EC 4.2.1.1]
PRKCB (101277002): protein kinase C beta type isoform X1 [K19662; EC 2.7.11.13]
PRKCG (101276418): protein kinase C gamma type isoform X1 [K19663; EC 2.7.11.13]
